Organism: Vanilla planifolia
Source: MapMan bin assignment (PLAZA 5.0)

Genes assigned to this bin (1):
- HPP92_002646

MapMan bin: RNA processing > organelle machinery > ribonuclease activities > endoribonuclease (MNU)
Identifier: 16.11.1.7
Parent bin: RNA processing > organelle machinery > ribonuclease activities
